Methionine and cysteine metabolism in Odoribacter laneus YIT 12061
Subsystem of AGORA2 Odoribacter laneus YIT 12061, a genome-scale metabolic model of Odoribacter laneus YIT 12061, version 2.01. It holds 13 reactions and 14 genes.
Reactions are grouped by the subsystem they have in other AGORA2 strains.

1. S-adenosylhomocysteine nucleosidase reversible (AHCYSNS_r), EC 3.2.2.9
   S-Adenosyl-L-homocysteine + H2O <=> Adenine + S-Ribosyl-L-homocysteine  (cytoplasm)
   Genes: g.27487.CDS.1113 and g.27487.CDS.1113
   MetaNetX MNXR579

2. S-ribosylhomocysteine cleavage enzyme (RHCCE), EC 4.4.1.21
   S-Ribosyl-L-homocysteine => 4,5-dihydroxy-2,3-pentanedione + L-homocysteine  (cytoplasm)
   Genes: g.27487.CDS.1510
   MetaNetX MNXR4623

3. Cystathionine Beta-Synthase (CYSTS), EC 4.2.1.22
   L-homocysteine + L-serine => L-cystathionine + H2O  (cytoplasm)
   Genes: 742817.3.260_5.peg
   Rhea 10115; KEGG R01290; MetaNetX MNXR97019

4. cystathionine b-lyase (CYSTL), EC 4.4.1.8
   L-cystathionine + H2O => L-homocysteine + Ammonium + Pyruvate  (cytoplasm)
   Genes: 742817.3.3102_18.peg
   MetaNetX MNXR93712

5. Methionine Synthase (METS), EC 2.1.1.13
   5-Methyltetrahydrofolate + L-homocysteine => H+ + L-methionine + 5,6,7,8-Tetrahydrofolate  (cytoplasm)
   Genes: 742817.3.1788.peg
   Rhea 11175; KEGG R00946; MetaNetX MNXR101481

6. Methionine Adenosyltransferase (METAT), EC 2.5.1.6
   ATP + H2O + L-methionine => S-Adenosyl-L-methionine + phosphate + Diphosphate  (cytoplasm)
   Genes: g.27487.CDS.2652
   Rhea 21083; KEGG R00177; MetaNetX MNXR101407

7. L-methionine-S-oxide reductase, reversible (METSOXR1r), EC 1.8.4.13, 1.8.4.14
   L-Methionine Sulfoxide + Reduced thioredoxin <=> H2O + L-methionine + Oxidized thioredoxin  (cytoplasm)
   Genes: g.27487.CDS.3178 or g.27487.CDS.3179
   MetaNetX MNXR83306

8. cysteine synthase (Thiosulfate) (CYSS3r), EC 2.5.1.47
   O-Acetyl-L-serine + Reduced thioredoxin + thiosulfate(2-) <=> Acetate + L-cysteine + H+ + Sulfite + Oxidized thioredoxin  (cytoplasm)
   Genes: 742817.3.peg.260
   MetaNetX MNXR82091

9. 3-Mercaptopyruvate Sulfurtransferase (MCPST), EC 2.8.1.2
   hydrogen cyanide + 3-mercaptopyruvate => H+ + Pyruvate + thiocyanate  (cytoplasm)
   Genes: g.27487.CDS.1733
   KEGG R03106; MetaNetX MNXR101422

10. RE3009C
   Phosphoadenosine phosphosulfate + Reduced thioredoxin => 2 H+ + adenosine 3,5-bismonophosphate(4-) + Sulfite + Oxidized thioredoxin  (cytoplasm)
   Genes: g.27487.CDS.2308 and g.27487.CDS.2308
   MetaNetX MNXR83571

11. Serine acetyltransferase (EC 2.3.1.30) (SERATi)
   Acetyl-CoA + L-serine => O-Acetyl-L-serine + CoA  (cytoplasm)
   Genes: 742817.3.3279_2.peg or 742817.3.3287_4.peg
   MetaNetX MNXR4808

12. cysteine synthase (CYSS), EC 2.5.1.47
   O-Acetyl-L-serine + Hydrogen sulfide => Acetate + L-cysteine + H+  (cytoplasm)
   Genes: 742817.3.260_5.peg
   MetaNetX MNXR30965

13. L-Serine Ammonia-Lyase Ec:4.3.1.17 (r0060)
   L-serine => Ammonium + Pyruvate  (cytoplasm)
   Genes: g.27487.CDS.674
   MetaNetX MNXR84190